Organism: Capsicum annuum
Source: MapMan bin assignment (PLAZA 5.0)

Genes assigned to this bin (1):
- CAN.G1235.14

MapMan bin: External stimuli response > pathogen > pattern-triggered immunity (PTI) network > fungal elicitor response > chitin receptor protein kinase (CEBiP)
Identifier: 26.9.1.2.2
Parent bin: External stimuli response > pathogen > pattern-triggered immunity (PTI) network > fungal elicitor response
